Pathway: Steroid biosynthesis - Cyclopterus lumpus (lumpfish)
KEGG pathway clum00100
Organism: Cyclopterus lumpus (lumpfish) (Eukaryotes > Animals > Fishes > other Teleostei)
Projected from a reference pathway through KEGG orthologs, so not all of it need apply to this organism.
Class: Metabolism > Lipid metabolism

[Cholesterol biosynthesis, FPP => cholesterol (module M00101, complete in this genome)]
1) trans,trans-Farnesyl diphosphate => Presqualene diphosphate. 2 trans,trans-Farnesyl diphosphate <=> Diphosphate + Presqualene diphosphate (R00702, EC 2.5.1.21). Catalysed by farnesyl-diphosphate farnesyltransferase: fdft1 (117727361).
2) Presqualene diphosphate => Squalene. Presqualene diphosphate + NADPH + H+ <=> Diphosphate + Squalene + NADP+ (R02872, EC 2.5.1.21). Catalysed by farnesyl-diphosphate farnesyltransferase: fdft1.
3) Squalene => (S)-2,3-Epoxysqualene. Squalene + Oxygen + [Reduced NADPH---hemoprotein reductase] <=> (S)-2,3-Epoxysqualene + [Oxidized NADPH---hemoprotein reductase] + H2O (R02874, EC 1.14.14.17). Catalysed by squalene monooxygenase: sqlea (117728281).
4) (S)-2,3-Epoxysqualene <=> Lanosterol (R03199, EC 5.4.99.7). Catalysed by lanosterol synthase: lss (117750212).
5) Lanosterol => 4,4-Dimethyl-5alpha-cholesta-8,14,24-trien-3beta-ol. Lanosterol + 3 [Reduced NADPH---hemoprotein reductase] + 3 Oxygen <=> 4,4-Dimethyl-5alpha-cholesta-8,14,24-trien-3beta-ol + Formate + 3 [Oxidized NADPH---hemoprotein reductase] + 4 H2O (R05640, EC 1.14.14.154). Catalysed by sterol 14alpha-demethylase: cyp51a1 (117739398).
6) 4,4-Dimethyl-5alpha-cholesta-8,14,24-trien-3beta-ol => 14-Demethyllanosterol. 14-Demethyllanosterol + NADP+ <=> 4,4-Dimethyl-5alpha-cholesta-8,14,24-trien-3beta-ol + NADPH + H+ (R05639, EC 1.3.1.70). Catalysed by Delta14-sterol reductase: tm7sf2 (117743072); Delta14-sterol reductase (lamin-B receptor): lbr (117727008).
7) 14-Demethyllanosterol => 4alpha-Methylzymosterol-4-carboxylate. 14-Demethyllanosterol + 6 Ferrocytochrome b5 + 3 Oxygen + 6 H+ <=> 4alpha-Methylzymosterol-4-carboxylate + 6 Ferricytochrome b5 + 4 H2O (R07509, EC 1.14.18.9). Catalysed by methylsterol monooxygenase: msmo1 (117730014).
8) 4alpha-Methylzymosterol-4-carboxylate => 3-Keto-4-methylzymosterol. 4alpha-Methylzymosterol-4-carboxylate + NADP+ <=> 3-Keto-4-methylzymosterol + NADPH + H+ + CO2 (R07494, EC 1.1.1.170). Catalysed by sterol-4alpha-carboxylate 3-dehydrogenase (decarboxylating): nsdhl (117737881).
9) 3-Keto-4-methylzymosterol => 4alpha-Methylzymosterol. 3-Keto-4-methylzymosterol + NADPH + H+ <=> 4alpha-Methylzymosterol + NADP+ (R07495, EC 1.1.1.270). Catalysed by 17beta-estradiol 17-dehydrogenase / 3beta-hydroxysteroid 3-dehydrogenase: hsd17b7 (117729959), 117746243.
10) 4alpha-Methylzymosterol => 4alpha-Carboxy-5alpha-cholesta-8,24-dien-3beta-ol. 4alpha-Methylzymosterol + 6 Ferrocytochrome b5 + 3 Oxygen + 6 H+ <=> 4alpha-Carboxy-5alpha-cholesta-8,24-dien-3beta-ol + 6 Ferricytochrome b5 + 4 H2O (R12403, EC 1.14.18.9). Catalysed by methylsterol monooxygenase: msmo1.
11) 4alpha-Carboxy-5alpha-cholesta-8,24-dien-3beta-ol => Zymosterone. 4alpha-Carboxy-5alpha-cholesta-8,24-dien-3beta-ol + NADP+ <=> Zymosterone + NADPH + H+ + CO2 (R12404, EC 1.1.1.170). Catalysed by sterol-4alpha-carboxylate 3-dehydrogenase (decarboxylating): nsdhl.
12) Zymosterone => Zymosterol. Zymosterone + NADPH + H+ <=> Zymosterol + NADP+ (R12405, EC 1.1.1.270). Catalysed by 17beta-estradiol 17-dehydrogenase / 3beta-hydroxysteroid 3-dehydrogenase: hsd17b7, 117746243.
13) Zymosterol <=> 5alpha-Cholest-8-en-3beta-ol. Zymosterol + NADPH + H+ <=> 5alpha-Cholest-8-en-3beta-ol + NADP+ (R07498, EC 1.3.1.72). Catalysed by Delta24-sterol reductase: dhcr24 (117729599).
14) 5alpha-Cholest-8-en-3beta-ol => Lathosterol. Lathosterol <=> 5alpha-Cholest-8-en-3beta-ol (R03353, EC 5.3.3.5). Catalysed by cholestenol Delta-isomerase: ebp (117733457).
15) Lathosterol => 7-Dehydrocholesterol. Lathosterol + 2 Ferrocytochrome b5 + Oxygen + 2 H+ <=> 7-Dehydrocholesterol + 2 Ferricytochrome b5 + 2 H2O (R07215, EC 1.14.19.20). Catalysed by Delta7-sterol 5-desaturase: 117732261, sc5d (117743241).
16) 7-Dehydrocholesterol => Cholesterol. Cholesterol + NAD+ <=> 7-Dehydrocholesterol + NADH + H+ (R01451, EC 1.3.1.21). Catalysed by 7-dehydrocholesterol reductase: dhcr7 (117728643). Alternatively: Cholesterol + NADP+ <=> 7-Dehydrocholesterol + NADPH + H+ (R01456, EC 1.3.1.21). Catalysed by 7-dehydrocholesterol reductase: dhcr7.

[Cholecalciferol biosynthesis (module M00103, complete in this genome)]
1) 7-Dehydrocholesterol => Vitamin D3. 7-Dehydrocholesterol + hn <=> Vitamin D3 (R03311). Non-enzymatic.
2) Vitamin D3 => Calcidiol. Calcidiol + [Oxidized NADPH---hemoprotein reductase] + H2O <=> Vitamin D3 + [Reduced NADPH---hemoprotein reductase] + Oxygen (R03611, EC 1.14.14.24). Catalysed by vitamin D 25-hydroxylase: cyp2r1 (117751469).
3) Calcidiol => Calcitriol. Calcidiol + 2 Reduced adrenal ferredoxin + 2 H+ + Oxygen <=> Calcitriol + Oxidized adrenal ferredoxin + H2O (R03610, EC 1.14.15.18). Catalysed by calcidiol 1-monooxygenase (25-hydroxyvitamin D3 1alpha-hydroxylase): 117731316.

[Further reactions]
* Obtusifoliol => 4alpha-Methyl-5alpha-ergosta-8,14,24(28)-trien-3beta-ol. Obtusifoliol + 3 [Reduced NADPH---hemoprotein reductase] + 3 Oxygen <=> 4alpha-Methyl-5alpha-ergosta-8,14,24(28)-trien-3beta-ol + Formate + 3 [Oxidized NADPH---hemoprotein reductase] + 4 H2O (R05731, EC 1.14.14.154). Catalysed by sterol 14alpha-demethylase: cyp51a1.
* 4alpha-Methyl-5alpha-ergosta-8,14,24(28)-trien-3beta-ol => 4alpha-Methylfecosterol. 4alpha-Methyl-5alpha-ergosta-8,14,24(28)-trien-3beta-ol + NADPH + H+ <=> 4alpha-Methylfecosterol + NADP+ (R07483, EC 1.3.1.70). Catalysed by Delta14-sterol reductase: tm7sf2.
* 4alpha-Methylfecosterol <=> 24-Methylenelophenol (R07484, EC 5.3.3.5). Catalysed by cholestenol Delta-isomerase: ebp.
* Delta7-Avenasterol => 5-Dehydroavenasterol. Delta7-Avenasterol + 2 Ferrocytochrome b5 + Oxygen + 2 H+ <=> 5-Dehydroavenasterol + 2 Ferricytochrome b5 + 2 H2O (R07486, EC 1.14.19.20). Catalysed by Delta7-sterol 5-desaturase: 117732261, sc5d.
* 5-Dehydroavenasterol <=> Isofucosterol (R07487, EC 1.3.1.21). Catalysed by 7-dehydrocholesterol reductase: dhcr7.
* Isofucosterol => beta-Sitosterol. Isofucosterol + NADPH + H+ <=> beta-Sitosterol + NADP+ (R07488, EC 1.3.1.-). Catalysed by Delta24-sterol reductase: dhcr24.
* Episterol => 5-Dehydroepisterol. Episterol + 2 Ferrocytochrome b5 + Oxygen + 2 H+ <=> 5-Dehydroepisterol + 2 Ferricytochrome b5 + 2 H2O (R07491, EC 1.14.19.20). Catalysed by Delta7-sterol 5-desaturase: 117732261, sc5d.
* 5-Dehydroepisterol <=> 24-Methylenecholesterol (R07492, EC 1.3.1.21). Catalysed by 7-dehydrocholesterol reductase: dhcr7.
* 24-Methylenecholesterol => Campesterol. 24-Methylenecholesterol + NADPH + H+ <=> Campesterol + NADP+ (R07493, EC 1.3.1.-). Catalysed by Delta24-sterol reductase: dhcr24.
* Episterol => 5,7,24(28)-Ergostatrienol. Episterol + 2 Ferrocytochrome b5 + Oxygen + 2 H+ <=> 5,7,24(28)-Ergostatrienol + 2 Ferricytochrome b5 + 2 H2O (R07505). Catalysed by Delta7-sterol 5-desaturase: 117732261, sc5d.
* 24-Methylenecholesterol => 24-epi-Campesterol. 24-Methylenecholesterol + NADPH + H+ <=> 24-epi-Campesterol + NADP+ (R11096, EC 1.3.1.-). Catalysed by Delta24-sterol reductase: dhcr24.
* Lanosterol <=> 24,25-Dihydrolanosterol. Lanosterol + NADPH + H+ <=> 24,25-Dihydrolanosterol + NADP+ (R03689, EC 1.3.1.72). Catalysed by Delta24-sterol reductase: dhcr24.
* Lanosterol => 4,4-Dimethyl-5alpha-cholesta-8,14,24-trien-3beta-ol. Lanosterol + 6 Reduced ferredoxin + 6 H+ + 3 Oxygen <=> 4,4-Dimethyl-5alpha-cholesta-8,14,24-trien-3beta-ol + Formate + 6 Oxidized ferredoxin + 4 H2O (R12323, EC 1.14.15.36). Catalysed by sterol 14alpha-demethylase: cyp51a1.
* 14-Demethyllanosterol <=> 4,4-Dimethyl-5alpha-cholesta-8-en-3beta-ol. 14-Demethyllanosterol + NADPH + H+ <=> 4,4-Dimethyl-5alpha-cholesta-8-en-3beta-ol + NADP+ (R07499, EC 1.3.1.72). Catalysed by Delta24-sterol reductase: dhcr24.
* Zymosterol <=> 5alpha-Cholesta-7,24-dien-3beta-ol (R04804, EC 5.3.3.5). Catalysed by cholestenol Delta-isomerase: ebp.
* 7-Dehydrodesmosterol <=> 7-Dehydrocholesterol. 7-Dehydrodesmosterol + NADPH + H+ <=> 7-Dehydrocholesterol + NADP+ (R07507, EC 1.3.1.72). Catalysed by Delta24-sterol reductase: dhcr24.
* Lathosterol <=> 5alpha-Cholesta-7,24-dien-3beta-ol. Lathosterol + NADP+ <=> 5alpha-Cholesta-7,24-dien-3beta-ol + NADPH + H+ (R05703, EC 1.3.1.72). Catalysed by Delta24-sterol reductase: dhcr24.
* Cholesterol <=> Desmosterol. Cholesterol + NADP+ <=> Desmosterol + H+ + NADPH (R01457, EC 1.3.1.72). Catalysed by Delta24-sterol reductase: dhcr24.
* Cholesterol <=> Cholesterol ester. Acyl-CoA + Cholesterol <=> CoA + Cholesterol ester (R01461, EC 2.3.1.26). Catalysed by sterol O-acyltransferase: soat1 (117729764), soat2 (117730505).
* Cholesterol ester => Cholesterol. Cholesterol ester + H2O <=> Cholesterol + Fatty acid (R01462, EC 3.1.1.13). Catalysed by lysosomal acid lipase/cholesteryl ester hydrolase: lipf (117748373); bile salt-stimulated lipase: 117740524.
* Calcidiol => Secalciferol. Calcidiol + 2 Reduced adrenal ferredoxin + 2 H+ + Oxygen <=> Secalciferol + 2 Oxidized adrenal ferredoxin + H2O (R09516, EC 1.14.15.16). Catalysed by vitamin D3 24-hydroxylase: cyp24a1 (117731186).
* Calcitriol => Calcitetrol. Calcitriol + 2 Reduced adrenal ferredoxin + 2 H+ + Oxygen <=> Calcitetrol + 2 Oxidized adrenal ferredoxin + H2O (R09515, EC 1.14.15.16). Catalysed by vitamin D3 24-hydroxylase: cyp24a1.

[Modules complete in this genome]
* Cholecalciferol biosynthesis (M00103)
* Cholesterol biosynthesis, FPP => cholesterol (M00101)
